Organism: Bradyrhizobium manausense. Proteins placed by automatic annotation (unreviewed entries).

Sub-pathway: S-adenosyl-L-methionine from L-methionine
Step 1 of 1: methionine adenosyltransferase (EC 2.5.1.6). Genes: metK (AOQ71_19170, A0A0R3DRS0)
  L-methionine + ATP + H2O = S-adenosyl-L-methionine + phosphate + diphosphate [RHEA:21080]

Pathway: S-adenosyl-L-methionine biosynthesis (amino-acid biosynthesis) in Bradyrhizobium manausense.
